Phosphonate and phosphinate metabolism - Phaeoacremonium minimum
KEGG pathway tmn00440
Organism: Phaeoacremonium minimum (Eukaryotes > Fungi > Ascomycetes > Sordariomycetes)
The steps and any description are KEGG's general ones. This genome's genes are matched to them by orthology.
Class: Metabolism > Metabolism of other amino acids

Natural products containing carbon-phosphorous bonds, so-called C-P compounds, are derivatives of phosphonate and phosphinate with substitution of alkyl group for hydrogen of phosphorus-hydrogen bonds. C-P compounds have been found in many organisms, but only protists and bacteria, mostly Actinobacteria, have biosynthetic capacity. A common reaction in the biosynthetic pathway is C-P bond forming reaction from phosphoenolpyruvate (PEP) to phosphonopyruvate (PnPy) catalyzed by PEP phosphomutase. 2-Aminoethylphosphonate (AEP) is the most abundant C-P compound in the natural world. AEP derivatives include phosphonoprotein, phosphonoglycan, and phosphonolipid. Other known C-P compounds are bioactive substances used in medicine (antibiotics) and agriculture (herbicide) such as fosfomycin, FR-33289, rhizocticin, and bialaphos.

Reactions
Phosphoenolpyruvate <=> 3-Phosphonopyruvate (R00661, EC 5.4.2.9). Catalysed by phosphoenolpyruvate phosphomutase: UCRPA7_8548.
2-Aminoethylphosphonate => CMP-2-aminoethylphosphonate. CTP + 2-Aminoethylphosphonate <=> Diphosphate + CMP-2-aminoethylphosphonate (R04247, EC 2.7.7.14). Catalysed by ethanolamine-phosphate cytidylyltransferase: UCRPA7_1040.
CMP-2-aminoethylphosphonate => Diacylglyceryl-2-aminoethylphosphonate. CMP-2-aminoethylphosphonate + 1,2-Diacyl-sn-glycerol <=> CMP + Diacylglyceryl-2-aminoethylphosphonate (R04920, EC 2.7.8.1). Catalysed by ethanolaminephosphotransferase: UCRPA7_3670, UCRPA7_5500.
N-Trimethyl-2-aminoethylphosphonate => CMP-N-trimethyl-2-aminoethylphosphonate. CTP + N-Trimethyl-2-aminoethylphosphonate <=> Diphosphate + CMP-N-trimethyl-2-aminoethylphosphonate (R02590, EC 2.7.7.15). Catalysed by choline-phosphate cytidylyltransferase: UCRPA7_1011.
